One subsystem of EMBL GEMs Wenxinia saemankumensis DSM 100565, a genome-scale metabolic model of Wenxinia saemankumensis DSM 100565: 5 reactions and 1 gene.
The model file names no subsystems; reactions are grouped by the subsystem or pathway that their identifiers have in BiGG, VMH, KEGG or MetaCyc, so a group may be only a fragment of its pathway.

reaction | equation | compartment | EC | gene rule | PMID
Acetyl CoA C acyltransferase  decanoyl CoA | Acetyl-CoA + Decanoyl CoA <=> 3-Oxododecanoyl-CoA + CoA | cytosol | 2.3.1.16 | - | -
Acetyl CoA C acyltransferase  dodecanoyl CoA | Acetyl-CoA + Dodecanoyl CoA n C120CoA <=> 3-Oxotetradecanoyl-CoA + CoA | cytosol | - | - | -
Acyl CoA dehydrogenase  2 methylbutnoyl CoA | O2 + 2 2-Methylbutanoyl-CoA => 2 H2O + 2 Trans-2-Methylbut-2-enoyl-CoA | cytosol | 1.3.99.2 | WP_073327447.1 | -
Acyl CoA dehydrogenase  decanoyl CoA | NAD+ + Decanoyl CoA <=> Trans-Dec-2-enoyl-CoA + H+ + NADH | cytosol | 1.1.1, 1.3.99.3 | WP_073327447.1 | -
Acyl CoA dehydrogenase  dodecanoyl CoA | NAD+ + Dodecanoyl CoA n C120CoA <=> H+ + NADH + Trans Dodec 2 enoyl CoA | cytosol | - | WP_073327447.1 | -

Subsystem: Lipids